# Cellular respiration > oxidative phosphorylation > NADH dehydrogenase complex > module P (proton translocation) > component ND4L/NQO11

Organism: Cucumis sativus
Source: MapMan bin assignment (MapMan store resource 536)

Genes assigned to this bin (1):
- yp_004849353.1

Identifier: 2.4.1.3.5
Parent bin: Cellular respiration > oxidative phosphorylation > NADH dehydrogenase complex > module P (proton translocation)
